L-proline biosynthesis in Haloplanus salinarum

Class: Amino-acid biosynthesis. Proteins placed by automatic annotation (unreviewed entries).

Sub-pathway: L-glutamate 5-semialdehyde from L-glutamate
Step 1 of 2: glutamate 5-kinase (EC 2.7.2.11). Genes: proB (EI982_04645, A0A6B9FDK7)
  L-glutamate + ATP = L-glutamyl 5-phosphate + ADP [RHEA:14877]
Step 2 of 2: glutamate-5-semialdehyde dehydrogenase (EC 1.2.1.41). Genes: proA (EI982_04650, A0A6B9FCX6)
  L-glutamate 5-semialdehyde + phosphate + NADP(+) = L-glutamyl 5-phosphate + NADPH + H(+) [RHEA:19541]

Sub-pathway: L-proline from L-glutamate 5-semialdehyde
Step 1 of 1: pyrroline-5-carboxylate reductase (EC 1.5.1.2). Genes: proC (EI982_04640, A0A6B9F1R9)
  L-proline + NAD(+) = (S)-1-pyrroline-5-carboxylate + NADH + 2 H(+) [RHEA:14105]
  L-proline + NADP(+) = (S)-1-pyrroline-5-carboxylate + NADPH + 2 H(+) [RHEA:14109]
